A KEGG organism pathway
Organism: Natrinema versiforme (Prokaryotes > Archaea > Methanobacteriota > Natrinema)
Genes are placed on KEGG's reference pathway by orthology. The organism may not use every step.

[Genes]
* FEJ81_03255: DNA primase [K02316; EC 2.7.7.101]
* FEJ81_07875: ribonuclease HI family protein [K03469; EC 3.1.26.4]
* FEJ81_08480: ribonuclease HI family protein [K03469; EC 3.1.26.4]
* FEJ81_15345: ribonuclease HII [K03470; EC 3.1.26.4]
* ligA (FEJ81_00980): NAD-dependent DNA ligase LigA [K01972; EC 6.5.1.2]
* FEJ81_12810: hypothetical protein [K02319; EC 2.7.7.7]
* FEJ81_19820: type B DNA-directed DNA polymerase [K02319; EC 2.7.7.7]
* FEJ81_00030: DNA-directed DNA polymerase II small subunit [K02323; EC 2.7.7.7]
* FEJ81_18225: DNA polymerase II large subunit [K02322; EC 2.7.7.7]
* FEJ81_17560: AAA family ATPase [K10726; EC 5.6.2.3]
* priS (FEJ81_08575): DNA primase small subunit PriS [K02683; EC 2.7.7.102]
* priL (FEJ81_00710): DNA primase regulatory subunit PriL [K18882]
* FEJ81_16740: single-stranded DNA binding protein [K07466]
* FEJ81_00725: DNA polymerase sliding clamp [K04802]
* FEJ81_00140: replication factor C small subunit [K04801]
* FEJ81_00590: AAA family ATPase [K04801]
* FEJ81_08000: replication factor C large subunit [K04800]
* FEJ81_04820: Dna2/Cas4 domain-containing protein [K10742; EC 5.6.2.3, 3.1.-.-]
* FEJ81_13830: flap endonuclease-1 [K04799; EC 3.1.-.-]
* FEJ81_10080: ATP-dependent DNA ligase [K10747; EC 6.5.1.1, 6.5.1.6, 6.5.1.7]

The pathway described above: DNA replication - Natrinema versiforme
KEGG pathway nvr03030
Class: Genetic Information Processing > Replication and repair
